Organism: Malus domestica
Source: MapMan bin assignment (PLAZA 5.0)

Genes assigned to this bin (2):
- MD05G1197800
- MD10G1184400

MapMan bin: Chromatin organisation > post-translational histone modification > histone acetylation > NuA4 histone acetyltransferase complex > Piccolo module > component EAF6
Identifier: 12.3.1.1.1.2
Parent bin: Chromatin organisation > post-translational histone modification > histone acetylation > NuA4 histone acetyltransferase complex > Piccolo module
